Organism: Paraburkholderia acidiphila. Proteins placed by automatic annotation (unreviewed entries).

Sub-pathway: CMP-3-deoxy-D-manno-octulosonate from 3-deoxy-D-manno-octulosonate and CTP
Step 1 of 1: 3-deoxy-manno-octulosonate cytidylyltransferase (EC 2.7.7.38). Genes: kdsB (FAZ97_11220, A0A7Z2J9F0)
  3-deoxy-alpha-D-manno-oct-2-ulosonate + CTP = CMP-3-deoxy-beta-D-manno-octulosonate + diphosphate [RHEA:23448]

Pathway: CMP-3-deoxy-D-manno-octulosonate biosynthesis (nucleotide-sugar biosynthesis) in Paraburkholderia acidiphila.
